Pathway: Folate biosynthesis - Geoalkalibacter halelectricus
KEGG pathway ghc00790
Organism: Geoalkalibacter halelectricus (Prokaryotes > Bacteria > Thermodesulfobacteriota > Geoalkalibacter)
Derived from the reference map by orthology, which does not show that the pathway is active here.
Class: Metabolism > Metabolism of cofactors and vitamins

Tetrahydrofolate biosynthesis, GTP => THF (module M00126, partly present)
1. GTP => Formamidopyrimidine nucleoside triphosphate. GTP + H2O <=> Formamidopyrimidine nucleoside triphosphate (R00428, EC 3.5.4.16). Catalysed by GTP cyclohydrolase IB: folE2 (L9S41_10050).
2. Formamidopyrimidine nucleoside triphosphate => 2,5-Diaminopyrimidine nucleoside triphosphate. Formamidopyrimidine nucleoside triphosphate + H2O <=> 2,5-Diaminopyrimidine nucleoside triphosphate + Formate (R05046, EC 3.5.4.16). Catalysed by GTP cyclohydrolase IB: folE2.
3. 2,5-Diaminopyrimidine nucleoside triphosphate <=> 2,5-Diamino-6-(5'-triphosphoryl-3',4'-trihydroxy-2'-oxopentyl)-amino-4-oxopyrimidine (R05048, EC 3.5.4.16). Catalysed by GTP cyclohydrolase IB: folE2.
4. 2,5-Diamino-6-(5'-triphosphoryl-3',4'-trihydroxy-2'-oxopentyl)-amino-4-oxopyrimidine => 7,8-Dihydroneopterin 3'-triphosphate. 7,8-Dihydroneopterin 3'-triphosphate + H2O <=> 2,5-Diamino-6-(5'-triphosphoryl-3',4'-trihydroxy-2'-oxopentyl)-amino-4-oxopyrimidine (R04639, EC 3.5.4.16). Catalysed by GTP cyclohydrolase IB: folE2.
5. 7,8-Dihydroneopterin 3'-triphosphate => Dihydroneopterin phosphate. Reaction R04638. No gene is listed for this step.
6. Dihydroneopterin phosphate => 7,8-Dihydroneopterin. Reaction R04621. No gene is listed for this step.
7. 7,8-Dihydroneopterin => 6-(Hydroxymethyl)-7,8-dihydropterin. Reaction R03504. No gene is listed for this step.
8. 6-(Hydroxymethyl)-7,8-dihydropterin => 6-Hydroxymethyl-7,8-dihydropterin diphosphate. ATP + 6-(Hydroxymethyl)-7,8-dihydropterin <=> AMP + 6-Hydroxymethyl-7,8-dihydropterin diphosphate (R03503, EC 2.7.6.3). Catalysed by 2-amino-4-hydroxy-6-hydroxymethyldihydropteridine diphosphokinase: folK (L9S41_09250).
9. From the product of step 7: 6-(Hydroxymethyl)-7,8-dihydropterin => Dihydropteroate. 6-(Hydroxymethyl)-7,8-dihydropterin + 4-Aminobenzoate <=> Dihydropteroate + H2O (R03066, EC 2.5.1.15). Catalysed by dihydropteroate synthase: folP (L9S41_15185).
10. From the product of step 8: 6-Hydroxymethyl-7,8-dihydropterin diphosphate => Dihydropteroate. 6-Hydroxymethyl-7,8-dihydropterin diphosphate + 4-Aminobenzoate <=> Diphosphate + Dihydropteroate (R03067, EC 2.5.1.15). Catalysed by dihydropteroate synthase: folP.
11. Dihydropteroate => Dihydrofolate. ATP + Dihydropteroate + L-Glutamate <=> ADP + Orthophosphate + Dihydrofolate (R02237, EC 6.3.2.12, 6.3.2.17). Catalysed by dihydrofolate synthase / folylpolyglutamate synthase: L9S41_15135.
12. Dihydrofolate <=> Tetrahydrofolate. Tetrahydrofolate + NAD+ <=> Dihydrofolate + NADH + H+ (R00936, EC 1.5.1.3). Catalysed by dihydrofolate reductase: L9S41_09375. Alternatively: Tetrahydrofolate + NADP+ <=> Dihydrofolate + NADPH + H+ (R00939, EC 1.5.1.3). Catalysed by dihydrofolate reductase: L9S41_09375.

PreQ1 biosynthesis, GTP => 7-Aminomethyl-7-deazaguanine (module M00988, partly present)
1. GTP => Formamidopyrimidine nucleoside triphosphate. Reaction R00428 (folE2), as in step 1 of module M00126.
2. Formamidopyrimidine nucleoside triphosphate => 2,5-Diaminopyrimidine nucleoside triphosphate. Reaction R05046 (folE2), as in step 2 of module M00126.
3. 2,5-Diaminopyrimidine nucleoside triphosphate => 2,5-Diamino-6-(5'-triphosphoryl-3',4'-trihydroxy-2'-oxopentyl)-amino-4-oxopyrimidine. Reaction R05048 (folE2), as in step 3 of module M00126.
4. 2,5-Diamino-6-(5'-triphosphoryl-3',4'-trihydroxy-2'-oxopentyl)-amino-4-oxopyrimidine => 7,8-Dihydroneopterin 3'-triphosphate. Reaction R04639 (folE2), as in step 4 of module M00126.
5. 7,8-Dihydroneopterin 3'-triphosphate => 6-Carboxy-5,6,7,8-tetrahydropterin. 7,8-Dihydroneopterin 3'-triphosphate + H2O <=> 6-Carboxy-5,6,7,8-tetrahydropterin + Acetaldehyde + Triphosphate (R09959, EC 4.1.2.50). Catalysed by 6-pyruvoyltetrahydropterin/6-carboxytetrahydropterin synthase: queD (L9S41_03520).
6. 6-Carboxy-5,6,7,8-tetrahydropterin => 7-Carboxy-7-carbaguanine. 6-Carboxy-5,6,7,8-tetrahydropterin <=> 7-Carboxy-7-carbaguanine + Ammonia (R10002, EC 4.3.99.3). Catalysed by 7-carboxy-7-deazaguanine synthase: L9S41_03525.
7. 7-Carboxy-7-carbaguanine => 7-Cyano-7-carbaguanine. 2 ATP + Ammonia + 7-Carboxy-7-carbaguanine <=> 2 AMP + 2 Diphosphate + 7-Cyano-7-carbaguanine (R09978, EC 6.3.4.20). Catalysed by 7-cyano-7-deazaguanine synthase: queC (L9S41_10055).
8. 7-Cyano-7-carbaguanine => 7-Aminomethyl-7-carbaguanine. Reaction R07605. No gene is listed for this step.

Further reactions
  GTP => 2,5-Diamino-6-(5-phospho-D-ribosylamino)pyrimidin-4(3H)-one. GTP + 4 H2O <=> Formate + 2,5-Diamino-6-(5-phospho-D-ribosylamino)pyrimidin-4(3H)-one + 2 Orthophosphate (R00425, EC 3.5.4.25). Catalysed by 3,4-dihydroxy 2-butanone 4-phosphate synthase / GTP cyclohydrolase II: L9S41_03405.
  7,8-Dihydroneopterin 3'-triphosphate => 6-Pyruvoyltetrahydropterin. 7,8-Dihydroneopterin 3'-triphosphate <=> 6-Pyruvoyltetrahydropterin + Triphosphate (R04286, EC 4.2.3.12). Catalysed by 6-pyruvoyltetrahydropterin/6-carboxytetrahydropterin synthase: queD.
  GTP => (8S)-3',8-Cyclo-7,8-dihydroguanosine 5'-triphosphate. GTP + S-Adenosyl-L-methionine + Reduced acceptor <=> (8S)-3',8-Cyclo-7,8-dihydroguanosine 5'-triphosphate + 5'-Deoxyadenosine + L-Methionine + Acceptor (R09394, EC 4.1.99.22). Catalysed by GTP 3',8-cyclase: moaA (L9S41_11410).
  (8S)-3',8-Cyclo-7,8-dihydroguanosine 5'-triphosphate => Precursor Z. (8S)-3',8-Cyclo-7,8-dihydroguanosine 5'-triphosphate + H2O <=> Precursor Z + Diphosphate (R11372, EC 4.6.1.17). Catalysed by cyclic pyranopterin monophosphate synthase: moaC (L9S41_11640).
  Adenylated molybdopterin => Molybdoenzyme molybdenum cofactor. Adenylated molybdopterin + Molybdate <=> Molybdoenzyme molybdenum cofactor + AMP + H2O (R09735, EC 2.10.1.1). Catalysed by molybdopterin molybdotransferase: L9S41_03005, L9S41_03010, L9S41_09810.
  4-(beta-D-Ribofuranosyl)aniline 5'-phosphate + 6-Hydroxymethyl-7,8-dihydropterin diphosphate => N-[(7,8-Dihydropterin-6-yl)methyl]-4-(beta-D-ribofuranosyl)aniline 5'-phosphate. 6-Hydroxymethyl-7,8-dihydropterin diphosphate + 4-(beta-D-Ribofuranosyl)aniline 5'-phosphate <=> N-[(7,8-Dihydropterin-6-yl)methyl]-4-(beta-D-ribofuranosyl)aniline 5'-phosphate + Diphosphate (R10339, EC 2.5.1.105). Catalysed by 7,8-dihydropterin-6-yl-methyl-4-(beta-D-ribofuranosyl)aminobenzene 5'-phosphate synthase: L9S41_03620.
  Dihydrofolate <=> Folate. Dihydrofolate + NAD+ <=> Folate + NADH + H+ (R02235, EC 1.5.1.3). Catalysed by dihydrofolate reductase: L9S41_09375.
  Folate => Tetrahydrofolate. Tetrahydrofolate + 2 NAD+ <=> Folate + 2 NADH + 2 H+ (R00937, EC 1.5.1.3). Catalysed by dihydrofolate reductase: L9S41_09375.
  Tetrahydrofolate <=> THF-L-glutamate. ATP + Tetrahydrofolate + L-Glutamate <=> ADP + Orthophosphate + THF-L-glutamate (R00942, EC 6.3.2.17). Catalysed by dihydrofolate synthase / folylpolyglutamate synthase: L9S41_15135.
  Folate => Tetrahydrofolate. Tetrahydrofolate + 2 NADP+ <=> Folate + 2 NADPH + 2 H+ (R00940, EC 1.5.1.3). Catalysed by dihydrofolate reductase: L9S41_09375.
  Dihydrofolate <=> Folate. Dihydrofolate + NADP+ <=> Folate + NADPH + H+ (R02236, EC 1.5.1.3). Catalysed by dihydrofolate reductase: L9S41_09375.
  7,8-Dihydrobiopterin => Tetrahydrobiopterin. Tetrahydrobiopterin + NADP+ <=> 7,8-Dihydrobiopterin + NADPH + H+ (R11765, EC 1.5.1.3). Catalysed by dihydrofolate reductase: L9S41_09375.
  Chorismate => 4-Amino-4-deoxychorismate. Chorismate + L-Glutamine <=> 4-Amino-4-deoxychorismate + L-Glutamate (R01716, EC 2.6.1.85). Catalysed by para-aminobenzoate synthetase component I: L9S41_15610.
  THF-polyglutamate <=> THF-polyglutamate. ATP + THF-polyglutamate(n) + L-Glutamate <=> ADP + Orthophosphate + THF-polyglutamate(n+1) (R04241, EC 6.3.2.17). Catalysed by dihydrofolate synthase / folylpolyglutamate synthase: L9S41_15135.

Compounds on the reference map, across all species
GTP; Tetrahydrofolate; 5-Phospho-alpha-D-ribose 1-diphosphate; 4-Hydroxybenzoate; Chorismate; Glycolaldehyde; Dihydrobiopterin; Tetrahydrobiopterin; Dihydrofolate; Folate; 4-Aminobenzoate; Sepiapterin; Dihydropteroate; 5,6,7,8-Tetrahydromethanopterin; 6-(Hydroxymethyl)-7,8-dihydropterin; 2,5-Diamino-6-(5-phospho-D-ribosylamino)pyrimidin-4(3H)-one; Pyrimidodiazepine; 7,8-Dihydrobiopterin; THF-polyglutamate; 6-Pyruvoyltetrahydropterin; 6-Lactoyl-5,6,7,8-tetrahydropterin; 6-Hydroxymethyl-7,8-dihydropterin diphosphate; 7,8-Dihydroneopterin; 7,8-Dihydroneopterin 3'-triphosphate; Formamidopyrimidine nucleoside triphosphate; 2,5-Diaminopyrimidine nucleoside triphosphate; Molybdopterin; Dihydroneopterin phosphate; Neopterin; 7,8-Dihydromethanopterin; 2,5-Diamino-6-(5'-triphosphoryl-3',4'-trihydroxy-2'-oxopentyl)-amino-4-oxopyrimidine; Biopterin; THF-L-glutamate; 4-Amino-4-deoxychorismate; 4a-Hydroxytetrahydrobiopterin; 7-Cyano-7-carbaguanine; 7-Aminomethyl-7-carbaguanine; Molybdoenzyme molybdenum cofactor; Precursor Z; Tetrahydrosarcinapterin; Adenylated molybdopterin; Guanylyl molybdenum cofactor; 6-Carboxy-5,6,7,8-tetrahydropterin; 7-Carboxy-7-carbaguanine; L-threo-Tetrahydrobiopterin; 4-(beta-D-Ribofuranosyl)aniline 5'-phosphate; N-[(7,8-Dihydropterin-6-yl)methyl]-4-(beta-D-ribofuranosyl)aniline 5'-phosphate; 7,8-Dihydroneopterin 2'-phosphate; 7,8-Dihydroneopterin 2',3'-cyclic phosphate; 5,6,7,8-Tetrahydromonapterin; 7,8-Dihydromonapterin; 7,8-Dihydroxanthopterin; 7,8-Dihydromonapterin 3'-triphosphate; 4-(beta-D-Ribofuranosyl)phenol 5'-phosphate; (8S)-3',8-Cyclo-7,8-dihydroguanosine 5'-triphosphate; Cytidylyl molybdenum cofactor; Thio-molybdenum cofactor; 6-(1'-Hydroxy-2'-oxopropyl)-tetrahydropterin

Related pathways
  Purine metabolism; Benzoate degradation; Phenylalanine, tyrosine and tryptophan biosynthesis; One carbon pool by folate; Methane metabolism
